Organism: Streptococcus merionis. Proteins placed by automatic annotation (unreviewed entries).

Sub-pathway: XMP from xanthine
Step 1 of 1: xanthine phosphoribosyltransferase (EC 2.4.2.22). Genes: xpt (SAMEA4412692_00487, A0A239SNQ7)
  XMP + diphosphate = xanthine + 5-phospho-alpha-D-ribose 1-diphosphate [RHEA:10800]

Pathway: XMP biosynthesis via salvage pathway (purine metabolism) in Streptococcus merionis.
